Protein modification > phosphorylation > TKL protein kinase superfamily > protein kinase (LRR-II)
Beta vulgaris, MapMan bin assignment (PLAZA 5.0)

Identifier: 18.4.1.2
Parent bin: Protein modification > phosphorylation > TKL protein kinase superfamily

Genes assigned to this bin (10):
EL10Ac1g01705, EL10Ac1g02251, EL10Ac1g02252, EL10Ac1g02253, EL10Ac4g09607, EL10Ac6g13710, EL10Ac6g14589, EL10Ac6g15120, EL10Ac8g18889, EL10Ac8g20575
